7-cyano-7-deazaguanine biosynthesis in Microvirga tunisiensis

Class: Purine metabolism. Proteins placed by automatic annotation (unreviewed entries).

Member: 6-carboxytetrahydropterin synthase (EC 4.1.2.50). Genes: FS320_04195 (A0A5N7MDY2), FS320_19010 (A0A5N7MK75), FS320_20385 (A0A5N7MKN7), FS320_29830 (A0A5N7MRT8), FS320_29275 (A0A5N7MSL2)
  7,8-dihydroneopterin 3'-triphosphate + H2O = 6-carboxy-5,6,7,8-tetrahydropterin + triphosphate + acetaldehyde + 2 H(+) [RHEA:27966]
Member: 7-carboxy-7-deazaguanine synthase (EC 4.3.99.3). Genes: queE (FS320_29280, A0A5N7MQ19)
  6-carboxy-5,6,7,8-tetrahydropterin + H(+) = 7-carboxy-7-carbaguanine + NH4(+) [RHEA:27974]
Member: 7-cyano-7-deazaguanine synthase (EC 6.3.4.20). Genes: queC (FS320_29270, A0A5N7MQ69), queC (FS320_18775, A0A5N7MT57)
  7-carboxy-7-carbaguanine + NH4(+) + 2 ATP = 7-cyano-7-carbaguanine + 2 AMP + 2 diphosphate + 2 H(+) [RHEA:27982]
